A KEGG organism pathway
Organism: Thamnophis sirtalis (common garter snake) (Eukaryotes > Animals > Reptiles > Squamata)
The steps and any description are KEGG's general ones. This genome's genes are matched to them by orthology.

Interactions and regulation (reference wiring, genes placed by orthology):
Key: -> activation, -| inhibition, => induced expression, =| repressed expression, --- binding, -+- dissociation, ..> indirect effect, -/- lost interaction, ... state change.
RSPO2/RSPO3/106552100 [RSPO4] is linked to LGR4/LGR5/LGR6 (relation type not given)
RSPO2/RSPO3/106552100 [RSPO4] -| RNF43; ZNRF3
ZNRF3 -| FZD2 group (FZD2, FZD3, FZD4, FZD8, FZD5, FZD6, FZD1, FZD7, FZD10, FZD9, 106538357 [FZD9_10])
FZD2 group ..> DVL3
DVL3 -| GSK3B
DVL3 --- CSNK2A2 group (CSNK2A2, RTEL1, CSNK2A1, CSNK2B, 106538801 [CSNK2A], 106545565 [CSNK2A])
GSK3B --- 106556726 [FRAT2]
GSK3B -| CTNNB1/106546688 [CTNNB1] (phosphorylation)
106556726 [FRAT2] --- DVL3
CTNNB1/106546688 [CTNNB1] -> TCF7 group (TCF7, TCF7L1, TCF7L2, LEF1)
TCF7 group => MYC; JUN; CCND1/CCND3
RNF43 -| FZD2 group
PORCN/106543185 [PORCN] -> WNT2B group (WNT2B, WNT3A, WNT3, WNT4, WNT5B, WNT5A, WNT6, WNT7A, WNT7B, WNT8B, WNT8A, WNT9A, WNT9B, WNT10A, WNT10B, WNT16, WNT1)
WNT2B group -> FZD2 group; LRP5/LRP6
LRP5/LRP6 --- FZD2 group
CER1 -| WNT2B group
NOTUM -| WNT2B group
SERPINF1 -| LRP5/LRP6
SFRP1 group (SFRP1, SFRP2, FRZB, SFRP4, SFRP5, 106544775 [SFRP2], 106555930 [SFRP2]) -| WNT2B group; FZD2 group
CXXC4 -| DVL3
PRKACA/PRKACB --- PSEN1
PRKACA/PRKACB -| GSK3B
PRKACA/PRKACB phosphorylates CTNNB1/106546688 [CTNNB1]
PSEN1 -> CTNNB1/106546688 [CTNNB1]
CSNK1A1 --- AXIN1/AXIN2; CTNNB1/106546688 [CTNNB1]
AXIN1/AXIN2 --- CSNK1E; DVL3; GSK3B; APC/106554481 [APC]; CTNNB1/106546688 [CTNNB1]
APC/106554481 [APC] --- CTNNB1/106546688 [CTNNB1]; DVL3
LZTS2 -| CTNNB1/106546688 [CTNNB1]
MAP3K7 phosphorylates NLK/106545367 [NLK]
NLK/106545367 [NLK] -| TCF7 group (phosphorylation)
RUVBL1 --- TCF7 group; CTNNB1/106546688 [CTNNB1]
SMAD4 -> TCF7 group
EP300/CREBBP --- TCF7 group
WIF1 -| WNT2B group
DKK2/DKK4 -| LRP5/LRP6
SOST -| LRP5/LRP6
BAMBI -> LRP5/LRP6; FZD2 group (binding/association)
BAMBI -> DVL3
APCDD1L/APCDD1 -| WNT2B group; LRP5/LRP6
NKD1 -> DVL3
NKD1 -| DVL3
DVL3 ..> RAC1/RAC3/RAC2
DVL3 --- VANGL2; PRICKLE4/PRICKLE3/PRICKLE2
PRICKLE4/PRICKLE3/PRICKLE2 --- VANGL2
RAC1/RAC3/RAC2 -> MAPK8/MAPK10/MAPK9
SENP2 -| DVL3
106537915 [TP53] ..> SIAH1
SIAH1 --- CTNNB1/106546688 [CTNNB1]
APC/106554481 [APC] --- SKP1
SKP1 --- TBL1XR1/TBL1X
TBL1XR1/TBL1X --- APC/106554481 [APC]
TBL1XR1/TBL1X ubiquitinates CTNNB1/106546688 [CTNNB1]
FBXW11/BTRC ubiquitinates CTNNB1/106546688 [CTNNB1]
FBXW11/BTRC --- SKP1
SKP1 --- CUL1
CUL1 --- RBX1/106553210 [RBX1]
MCC -| CCAR2
CCAR2 -| SIRT1
SIRT1 -| CTNNB1/106546688 [CTNNB1]
SOX17 -| TCF7 group
106545406 [CTBP] -| TCF7 group
TLE4/TLE1/106551154 [GRO] -| TCF7 group
RHOA/106552511 [RHOA] ..> MAPK8/MAPK10/MAPK9
RHOA/106552511 [RHOA] -+- DAAM2/DAAM1
RHOA/106552511 [RHOA] -> ROCK2
DAAM2/DAAM1 --- DVL3
FZD2 group --- ROR1/ROR2; RYK
INVS --- DVL3
WNT5B/WNT5A -> FZD2 group
FZD2 group ..> PLCB1 group (PLCB1, PLCB4, PLCB2, PLCB3, 106550123 [PLCB])
PLCB1 group is linked to CAMK2G group (CAMK2G, CAMK2B, CAMK2A, CAMK2D), PPP3CC/PPP3CA/PPP3R1 and PRKCA/PRKCB/PRKCG via Calcium cation
PPP3CC/PPP3CA/PPP3R1 dephosphorylates NFATC1/NFATC2/NFATC3

Genes:
TLE4 (106537484): transducin-like enhancer protein 4 isoform X1 [K04497]
EP300 (106537821): histone acetyltransferase p300 [K04498; EC 2.3.1.48]
RBX1 (106537822): E3 ubiquitin-protein ligase RBX1 [K03868; EC 2.3.2.32]
RSPO3 (106537839): R-spondin-3 [K23098]
106537915: cellular tumor antigen p53-like [K04451]
CXXC4 (106538040): CXXC-type zinc finger protein 4 [K03344]
INVS (106538043): inversin [K19626]
PRKCG (106538053): protein kinase C gamma type [K19663; EC 2.7.11.13]
FZD4 (106538135): frizzled-4 [K02354]
RAC1 (106538277): ras-related C3 botulinum toxin substrate 1 [K04392]
FZD1 (106538303): frizzled-1 [K02432]
FZD10 (106538356): frizzled-10 [K02842]
106538357: frizzled-10 [K02842]
CER1 (106538420): cerberus [K01645]
SOX17 (106538454): transcription factor SOX-17 [K04495]
WNT3A (106538480): protein Wnt-3a [K00312]
SOST (106538489): sclerostin [K16834]
PRKCA (106538799): protein kinase C alpha type [K02677; EC 2.7.11.13]
106538801: casein kinase II subunit alpha [K03097; EC 2.7.11.1]
RHOA (106539135): transforming protein RhoA [K04513]
RYK (106539250): tyrosine-protein kinase RYK isoform X1 [K05128; EC 2.7.10.1]
MAPK8 (106539258): mitogen-activated protein kinase 8 isoform X1 [K04440; EC 2.7.11.24]
TCF7L1 (106539368): transcription factor 7-like 1 [K04490]
SIRT1 (106539436): NAD-dependent protein deacetylase sirtuin-1 isoform X1 [K11411; EC 2.3.1.286]
LRP5 (106539615): low-density lipoprotein receptor-related protein 5 isoform X1 [K03068]
PPP3CC (106539720): serine/threonine-protein phosphatase 2B catalytic subunit gamma isoform [K04348; EC 3.1.3.16]
APCDD1L (106539721): protein APCDD1-like [K25812]
CSNK2A2 (106539852): casein kinase II subunit alpha' [K03097; EC 2.7.11.1]
FZD7 (106539904): frizzled-7 [K02432]
CBY1 (106539976): protein chibby homolog 1 [K23402]
CSNK1E (106539990): casein kinase I isoform epsilon [K08960; EC 2.7.11.1]
CCND3 (106540193): G1/S-specific cyclin-D3 [K10152]
NKD1 (106540573): protein naked cuticle homolog 1 [K03213]
PRICKLE4 (106540685): prickle-like protein 4 [K04511]
MCC (106540729): colorectal mutant cancer protein [K26734]
APC (106540739): adenomatous polyposis coli protein [K02085]
WNT10A (106540756): protein Wnt-10a [K01357]
WNT6 (106540757): protein Wnt-6 [K00445]
CCN4 (106541009): WNT1-inducible-signaling pathway protein 1 [K22471]
PLCB1 (106541049): 1-phosphatidylinositol 4,5-bisphosphate phosphodiesterase beta-1 [K05858; EC 3.1.4.11]
DAAM2 (106541178): disheveled-associated activator of morphogenesis 2 isoform X1 [K04512]
DAAM1 (106541187): disheveled-associated activator of morphogenesis 1 isoform X1 [K04512]
WNT7A (106541265): wingless-type MMTV integration site family, member 7 [K00572]
NFATC1 (106541363): nuclear factor of activated T-cells, cytoplasmic 1 [K04446]
WNT16 (106541892): protein Wnt-16 [K01558]
FZD9 (106542247): frizzled-9 [K02842]
NFATC2 (106542263): nuclear factor of activated T-cells, cytoplasmic 2 isoform X1 [K17332]
MYC (106542510): myc proto-oncogene protein [K04377]
PLCB4 (106542534): 1-phosphatidylinositol 4,5-bisphosphate phosphodiesterase beta-4 [K05858; EC 3.1.4.11]
WNT9A (106542568): protein Wnt-9a [K01064]
SKP1 (106542624): S-phase kinase-associated protein 1 [K03094]
TCF7 (106542632): transcription factor 7 [K02620]
SIAH1 (106542689): E3 ubiquitin-protein ligase SIAH1 isoform X1 [K04506; EC 2.3.2.27]
TLE1 (106542958): transducin-like enhancer protein 1 isoform X1 [K04497]
NLK (106543078): serine/threonine-protein kinase NLK isoform X1 [K04468; EC 2.7.11.24]
106543185: O-palmitoleoyl transferase [K00181; EC 2.3.1.250]
SERPINF1 (106543381): pigment epithelium-derived factor [K19614]
DKK2 (106543722): dickkopf-related protein 2 [K02165]
PLCB1 (106543825): phosphatidylinositol phospholipase C, beta [K05858; EC 3.1.4.11]
FZD8 (106543893): frizzled-8 [K02375]
CAMK2G (106544195): calcium/calmodulin-dependent protein kinase type II subunit gamma isoform X1 [K04515; EC 2.7.11.17]
LZTS2 (106544274): leucine zipper putative tumor suppressor 2 [K26471]
SENP2 (106544598): sentrin-specific protease 2 isoform X1 [K03345; EC 3.4.22.68]
TBL1XR1 (106544638): transducin (beta)-like 1 [K04508]
PRKACA (106544707): cAMP-dependent protein kinase catalytic subunit alpha-like [K04345; EC 2.7.11.11]
PLCB2 (106544747): 1-phosphatidylinositol 4,5-bisphosphate phosphodiesterase beta-2 [K05858; EC 3.1.4.11]
LGR4 (106544759): leucine-rich repeat-containing G-protein coupled receptor 4 [K04309]
SFRP2 (106544774): secreted frizzled-related protein 2 [K02176]
106544775: secreted frizzled-related protein 2 [K02176]
PRKCB (106544999): protein kinase C beta type [K19662; EC 2.7.11.13]
NOTUM (106545047): palmitoleoyl-protein carboxylesterase NOTUM [K19882; EC 3.1.1.98]
JUN (106545185): transcription factor AP-1 [K04448]
RSPO2 (106545308): R-spondin-2 [K23097]
106545367: serine\/threonine-protein kinase NLK2-like isoform X1 [K04468; EC 2.7.11.24]
106545406: C-terminal binding protein [K04496; EC 1.1.1.428]
106545565: casein kinase II subunit alpha-like [K03097; EC 2.7.11.1]
PPP3R1 (106545814): calcineurin subunit B type 1 [K06268]
WIF1 (106546135): wnt inhibitory factor 1 [K01691]
PORCN (106546205): protein-serine O-palmitoleoyltransferase porcupine [K00181; EC 2.3.1.250]
ROR1 (106546381): tyrosine-protein kinase transmembrane receptor ROR1 [K05122; EC 2.7.10.1]
CCDC88C (106546523): protein Daple [K25811]
106546688: catenin beta 1 [K02105]
CCND1 (106546690): G1/S-specific cyclin-D1 [K04503]
RUVBL1 (106547010): ruvB-like 1 [K04499; EC 5.6.2.4]
CUL1 (106547022): cullin-1 [K03347]
NFATC3 (106547095): nuclear factor of activated T-cells, cytoplasmic 3-like [K17333]
CCAR2 (106547255): cell cycle and apoptosis regulator protein 2 [K25816]
MAPK10 (106547350): mitogen-activated protein kinase 10 isoform X1 [K04440; EC 2.7.11.24]
FZD5 (106547600): frizzled-5 [K02375]
SMAD3 (106547616): mothers against decapentaplegic homolog 3 [K23605]
WNT9B (106547623): protein Wnt-9b [K01064]
CSNK1A1 (106547654): casein kinase I isoform alpha isoform X1 [K08957; EC 2.7.11.1]
CAMK2B (106547696): calcium/calmodulin-dependent protein kinase type II subunit beta [K04515; EC 2.7.11.17]
ROR2 (106547717): tyrosine-protein kinase transmembrane receptor ROR2 [K05123; EC 2.7.10.1]
CAMK2A (106547763): calcium/calmodulin-dependent protein kinase type II subunit alpha [K04515; EC 2.7.11.17]
LGR6 (106548688): leucine-rich repeat-containing G-protein coupled receptor 6 [K08399]
WNT2B (106548888): protein Wnt-2b [K00182]
FBXW11 (106549005): F-box/WD repeat-containing protein 11 isoform X1 [K03362]
GSK3B (106549019): glycogen synthase kinase-3 beta isoform X1 [K03083; EC 2.7.11.26]
SFRP5 (106549023): secreted frizzled-related protein 5 [K02222]
BTRC (106549208): F-box/WD repeat-containing protein 1A isoform X1 [K03362]
WNT1 (106549320): wingless-type MMTV integration site family, member 1 [K03209]
WNT10B (106549321): wingless-type MMTV integration site family, member 10 [K01357]
LGR5 (106549365): leucine-rich repeat-containing G-protein coupled receptor 5 [K04308]
ROCK2 (106549506): rho-associated protein kinase 2 [K17388; EC 2.7.11.39]
MAP3K7 (106549515): mitogen-activated protein kinase kinase kinase 7 isoform X1 [K04427; EC 2.7.11.25]
DVL3 (106549609): LOW QUALITY PROTEIN: segment polarity protein dishevelled homolog DVL-3 [K02353]
FRZB (106549671): secreted frizzled-related protein 3 [K25481]
APCDD1 (106549783): protein APCDD1 [K25812]
106550123: phosphatidylinositol phospholipase C, beta [K05858; EC 3.1.4.11]
RTEL1 (106550159): regulator of telomere elongation helicase 1-like [K03097; EC 2.7.11.1]
MAPK9 (106550161): mitogen-activated protein kinase 9 isoform X1 [K04440; EC 2.7.11.24]
TCF7L2 (106550184): transcription factor 7-like 2 isoform X1 [K04491]
WNT5B (106550539): protein Wnt-5b [K00444]
ZNRF3 (106550574): E3 ubiquitin-protein ligase ZNRF3 [K16273; EC 2.3.2.27]
LRP6 (106550650): low-density lipoprotein receptor-related protein 6 [K03068]
SFRP1 (106550711): secreted frizzled-related protein 1 [K02166]
WNT8B (106551034): protein Wnt-8b [K00714]
RAC3 (106551143): ras-related C3 botulinum toxin substrate 3 [K04392]
RAC2 (106551146): Ras-related C3 botulinum toxin substrate 2 [K07860]
106551154: groucho [K04497]
CTNNB1 (106551280): catenin beta 1 [K02105]
SFRP4 (106551407): secreted frizzled-related protein 4 [K02185]
WNT7B (106551536): wingless-type MMTV integration site family, member 7 [K00572]
AXIN1 (106551582): axin-1 [K02157]
106552100: R-spondin 4 [K23099]
CREBBP (106552133): CREB-binding protein isoform X1 [K04498; EC 2.3.1.48]
PPP3CC (106552175): serine/threonine-protein phosphatase 2B catalytic subunit [K04348; EC 3.1.3.16]
WNT3 (106552230): wingless-type MMTV integration site family, member 3 [K00312]
PRICKLE3 (106552506): prickle [K04511]
106552511: transforming protein RhoA-like isoform X1 [K04513]
106553210: E3 ubiquitin-protein ligase RBX1-like [K03868; EC 2.3.2.32]
WNT8A (106553431): protein Wnt-8a [K00714]
NFATC1 (106553775): nuclear factor of activated T-cells, cytoplasmic 1-like [K04446]
WNT5A (106553936): protein Wnt-5a [K00444]
PLCB3 (106553941): phosphatidylinositol phospholipase C, beta [K05858; EC 3.1.4.11]
VANGL2 (106554127): vang-like protein 2 [K04510]
CSNK2A1 (106554148): casein kinase II subunit alpha-like [K03097; EC 2.7.11.1]
WNT4 (106554369): protein Wnt-4 [K00408]
106554481: adenomatosis polyposis coli protein [K02085]
RNF43 (106554553): E3 ubiquitin-protein ligase RNF43 [K15694; EC 2.3.2.27]
BAMBI (106554772): BMP and activin membrane-bound inhibitor homolog [K10162]
PRICKLE2 (106554886): prickle-like protein 2 isoform X1 [K04511]
FZD6 (106555010): frizzled-6 isoform X1 [K02376]
AXIN2 (106555043): axin-2 [K04385]
FZD3 (106555512): frizzled-3 [K02329]
TBL1X (106555839): F-box-like/WD repeat-containing protein TBL1X [K04508]
PRKACB (106555867): cAMP-dependent protein kinase catalytic subunit beta isoform X1 [K04345; EC 2.7.11.11]
106555930: secreted frizzled-related protein 2 [K02176]
LEF1 (106556004): lymphoid enhancer-binding factor 1 isoform X1 [K04492]
PPP3CA (106556026): serine/threonine-protein phosphatase 2B catalytic subunit [K04348; EC 3.1.3.16]
CSNK2B (106556355): casein kinase II subunit beta [K03115]
SMAD4 (106556453): mothers against decapentaplegic homolog 4 [K04501]
106556726: frequently rearranged in advanced T-cell lymphomas 2 [K03096]
DKK4 (106556861): dickkopf-related protein 4 [K02165]
PSEN1 (106556916): presenilin-1 [K04505; EC 3.4.23.-]
CAMK2D (106557171): calcium\/calmodulin-dependent protein kinase type II delta chain [K04515; EC 2.7.11.17]
FZD2 (106557238): frizzled-2 [K02235]

Compounds on the reference map, across all species:
Calcium cation

This pathway is Wnt signaling pathway - Thamnophis sirtalis (common garter snake).
KEGG pathway tsr04310
Class: Environmental Information Processing > Signal transduction

Wnt proteins are secreted morphogens that are required for basic developmental processes, such as cell-fate specification, progenitor-cell proliferation and the control of asymmetric cell division, in many different species and organs. There are at least three different Wnt pathways: the canonical pathway, the planar cell polarity (PCP) pathway and the Wnt/Ca2+ pathway. In the canonical Wnt pathway, the major effect of Wnt ligand binding to its receptor is the stabilization of cytoplasmic beta-catenin through inhibition of the bea-catenin degradation complex. Beta-catenin is then free to enter the nucleus and activate Wnt-regulated genes through its interaction with TCF (T-cell factor) family transcription factors and concomitant recruitment of coactivators. Planar cell polarity (PCP) signaling leads to the activation of the small GTPases RHOA (RAS homologue gene-family member A) and RAC1, which activate the stress kinase JNK (Jun N-terminal kinase) and ROCK (RHO-associated coiled-coil-containing protein kinase 1) and leads to remodelling of the cytoskeleton and changes in cell adhesion and motility. WNT-Ca2+ signalling is mediated through G proteins and phospholipases and leads to transient increases in cytoplasmic free calcium that subsequently activate the kinase PKC (protein kinase C) and CAMKII (calcium calmodulin mediated kinase II) and the phosphatase calcineurin.

Related pathways:
MAPK signaling pathway; Cell cycle; p53 signaling pathway; Ubiquitin mediated proteolysis; TGF-beta signaling pathway; Focal adhesion; Adherens junction
